MapMan bin: Carbohydrate metabolism > galactose metabolism > D-galactokinase
Species: Miscanthus sinensis
Database: MapMan bin assignment (PLAZA 5.0)
Identifier: 3.7.1
Parent bin: Carbohydrate metabolism > galactose metabolism

Genes assigned to this bin (2):
- Misin01G018500
- Misin02G003400
